AGORA2 Dyadobacter fermentans DSM 18053, a genome-scale metabolic model of Dyadobacter fermentans DSM 18053: subsystems with one or two reactions

Polycyclic aromatic hydrocarbon degradation
1. Salicylate hydroxylase (EC 1.14.13.1)
   1-Hydroxy-2-naphthoate + 2 H+ + NADH + O2 -> 1,2-Naphthalenediol + CO2 + H2O + NAD+  (cytosol)
   Genes: g.1690.peg.1608
2. salicylate,NADH:oxygen oxidoreductase (1-hydroxylating, decarboxylating), EC 1.14.13.1
   H+ + NADH + O2 + Salicylic acid, o-Hydroxybenzoic acid -> Catechol + CO2 + H2O + NAD+  (cytosol)
   Genes: g.1690.peg.1608

Methane metabolism
1. 6-phospho-3-hexuloisomerase, EC 5.3.1.27
   D-arabino-6-Phospho-hex-3-ulose <-> D-Fructose 6-phosphate  (cytosol)
   Genes: g.1690.peg.4046
2. (2R)-O-phospho-3-sulfolactate sulfo-lyase, EC 4.4.1.19
   (2R)-O-phospho-3-sulfolactic acid <-> H+ + Phosphoenolpyruvate + Sulfite  (cytosol)
   Genes: g.1690.peg.3301

Transport, extracellular
1. Benzamide diffusion extracellular to periplasm
   Benzamide [extracellular space] <-> Benzamide [periplasm]
2. Indole-3-pyruvate decarboxylase, EC 4.1.1.43, 4.1.1.74
   H+ + Indolepyruvate <-> CO2 + indol-3-ylacetaldehyde  (cytosol)
   Genes: g.1690.peg.85

Nucleotide sugar metabolism
1. Glucose-1-Phosphate Thymidylyltransferase, EC 2.7.7.24
   dTTP + D-Glucose 1-phosphate + H+ -> dTDP-glucose(2-) + Diphosphate  (cytosol)
   Genes: g.1690.peg.2574 or g.1690.peg.2679
2. DTDPglucose 4, 6-Dehydratase, EC 4.2.1.46
   dTDP-glucose(2-) -> dTDP-4-dehydro-6-deoxy-alpha-D-glucose(2-) + H2O  (cytosol)
   Genes: g.1690.peg.2535 or g.1690.peg.4276 or g.1690.peg.5883 or g.1690.peg.2142

tRNA Charging
1. glutamyl-tRNA reductase, EC 1.2.1.70
   L-Glutamyl-tRNA(Glu) + H+ + NADPH -> L-Glutamate 1-semialdehyde + NADP+ + tRNA (Glu)  (cytosol)
   Genes: g.1690.peg.1243
2. Glutamyl-tRNA synthetase, EC 6.1.1.17
   ATP + L-glutamate + tRNA (Glu) -> AMP + L-Glutamyl-tRNA(Glu) + Diphosphate  (cytosol)
   Genes: g.1690.peg.3394

Miscellaneous
1. Carboxylic Acid Dissociation, EC 4.2.1.1
   CO2 + H2O <-> H+ + Bicarbonate  (cytosol)
   Genes: g.1690.peg.4069 or g.1690.peg.2124
2. Peroxidase (Multiple Substrates), EC 1.11.1.21, 1.11.1.6, 1.11.1.7
   Hydrogen peroxide + methanol -> formaldehyde + 2 H2O  (cytosol)
   Genes: (g.1690.peg.5825 or g.1690.peg.310 or g.1690.peg.5018) or g.1690.peg.5825

Selenoamino acid metabolism
1. Cystathionine Gamma-Lyase, EC 4.4.1.1
   H2O + selenomethionine <-> 2-Oxobutanoate + Methaneselenol + Ammonium  (cytosol)
   Genes: 471854.5.4103.peg

Squalene and cholesterol synthesis
1. Isopentenyl-Diphosphate D-Isomerase, EC 5.3.3.2
   Isopentenyl diphosphate <-> Dimethylallyl diphosphate  (cytosol)
   Genes: g.1690.peg.1852
2. Mevalonate Kinase (ATP) Cytosol
   ATP + (R)-mevalonate -> (R)-5-phosphonatomevalonate(3-) + ADP + H+  (cytosol)
   Genes: g.1690.peg.4101

O-glycan degradation
1. Sialidase, Cytosol (Neu2)
   GT1b + H2O -> N-acetylneuraminate + GD1b  (cytosol)
   Genes: g.1690.peg.4431

Oxidative phosphorylation
1. Inorganic Diphosphatase, EC 3.6.1.1
   H2O + Diphosphate -> H+ + 2 phosphate  (cytosol)
   Genes: g.1690.peg.4489

Others
1. NADPH protein-disulfide oxidoreductase
   NADP+ + Protein dithiol <-> H+ + NADPH + Protein disulfide  (cytosol)
   Genes: g.1690.peg.3282
2. Peptide-methionine thioredoxin-disulfide S-oxidoreductase
   H2O + Peptide-L-methionine + Oxidized thioredoxin <-> Peptide-L-methionine (R)-S-oxide + Reduced thioredoxin  (cytosol)
   Genes: g.1690.peg.5625 or g.1690.peg.4429

Vitamin A metabolism
1. Retinol Dehydrogenase (All-Trans), EC 1.1.1.1, 1.1.1.105
   NAD+ + All-trans-Retinol <-> H+ + NADH + All-trans-Retinal  (cytosol)
   Genes: g.1690.peg.5713 or g.1690.peg.3603 or g.1690.peg.5485

Carbon fixation in photosynthetic organisms
1. Sedoheptulose 1,7-bisphosphate 1-phosphohydrolase
   H2O + Sedoheptulose 1,7-bisphosphate -> phosphate + Sedoheptulose 7-phosphate  (cytosol)
   Genes: g.1690.peg.2052 or g.1690.peg.2121

Steroid metabolism
1. Steryl-Sulfatase, EC 3.1.6.2
   3beta-hydroxyandrost-5-en-17-one 3-sulfate(1-) + H2O -> 3beta-hydroxyandrost-5-en-17-one + H+ + sulfate  (cytosol)
   Genes: g.1690.peg.13 or g.1690.peg.1169 or g.1690.peg.1956

Zeatin biosynthesis
1. Thiazole tautomerase (TenI)
   2-[(2R,5Z)-2-Carboxy-4-methylthiazol-5(2H)-ylidene]ethyl phosphate <-> 4-Methyl-5-[2-(phosphonooxy)ethyl]-1,3-thiazole-2-carboxylate  (cytosol)
   Genes: 471854.5.2527_3_5.peg

Bile acid synthesis
1. Alcohol Dehydrogenase Bile Acid Biosynthesis
   NAD+ + 5beta-cholestane-3alpha,7alpha,26-triol <-> H+ + NADH + 3alpha,7alpha-dihydroxy-5beta-cholestan-26-al  (cytosol)
   Genes: g.1690.peg.5713 or g.1690.peg.3603 or g.1690.peg.5485